# Butanoate metabolism - Mycolicibacterium insubricum
KEGG pathway mij00650
Organism: Mycolicibacterium insubricum (Prokaryotes > Bacteria > Actinomycetota > Mycolicibacterium)
Genes are placed on KEGG's reference pathway by orthology. The organism may not use every step.
Class: Metabolism > Carbohydrate metabolism

GABA (gamma-Aminobutyrate) shunt (module M00027, complete in this genome)
1. L-Glutamate => 4-Aminobutanoate. L-Glutamate <=> 4-Aminobutanoate + CO2 (R00261, EC 4.1.1.15). Catalysed by glutamate decarboxylase: gadB (MINS_14740).
2. 4-Aminobutanoate <=> Succinate semialdehyde. 4-Aminobutanoate + 2-Oxoglutarate <=> Succinate semialdehyde + L-Glutamate (R01648, EC 2.6.1.19). Catalysed by 4-aminobutyrate aminotransferase / (S)-3-amino-2-methylpropionate transaminase / 5-aminovalerate transaminase: MINS_42660.
3. Succinate semialdehyde => Succinate. Succinate semialdehyde + NAD+ + H2O <=> Succinate + NADH + H+ (R00713, EC 1.2.1.16). Catalysed by succinate-semialdehyde dehydrogenase / glutarate-semialdehyde dehydrogenase: MINS_17580, MINS_42650. Alternatively: Succinate semialdehyde + NADP+ + H2O <=> Succinate + NADPH + H+ (R00714, EC 1.2.1.16, 1.2.1.79). Catalysed by succinate-semialdehyde dehydrogenase / glutarate-semialdehyde dehydrogenase: MINS_17580, MINS_42650.

Further reactions
Acetyl-CoA <=> Acetoacetyl-CoA. 2 Acetyl-CoA <=> CoA + Acetoacetyl-CoA (R00238, EC 2.3.1.16, 2.3.1.9). Catalysed by acetyl-CoA C-acetyltransferase: MINS_00060, MINS_02550, MINS_06290, MINS_08400, MINS_08560, MINS_27010, MINS_36310, MINS_38790, MINS_40010, MINS_40880, MINS_42060, MINS_42300, MINS_43110.
(S)-3-Hydroxy-3-methylglutaryl-CoA => Acetoacetate + Acetyl-CoA. (S)-3-Hydroxy-3-methylglutaryl-CoA <=> Acetyl-CoA + Acetoacetate (R01360, EC 4.1.3.4). Catalysed by hydroxymethylglutaryl-CoA lyase: MINS_18420.
Acetoacetate <=> Acetoacetyl-CoA. Succinyl-CoA + Acetoacetate <=> Succinate + Acetoacetyl-CoA (R00410, EC 2.8.3.5). Catalysed by 3-oxoacid CoA-transferase subunit A: MINS_09750; 3-oxoacid CoA-transferase subunit B: MINS_09740.
Acetoacetate => Acetoacetyl-CoA. ATP + Acetoacetate + CoA <=> AMP + Diphosphate + Acetoacetyl-CoA (R01357, EC 6.2.1.16). Catalysed by acetoacetyl-CoA synthetase: MINS_17280.
Succinate <=> Fumarate. Quinone + Succinate <=> Hydroquinone + Fumarate (R02164, EC 1.3.5.1). Catalysed by succinate dehydrogenase flavoprotein subunit: sdhA_1 (MINS_08630), sdhA_2 (MINS_15420), sdhA_3 (MINS_30210); succinate dehydrogenase iron-sulfur subunit: MINS_08620, sdhB (MINS_15410), MINS_30200; succinate dehydrogenase cytochrome b subunit: MINS_15440, MINS_30220; succinate dehydrogenase membrane anchor subunit: MINS_15430.
Pyruvate => (S)-2-Acetolactate. (S)-2-Acetolactate + CO2 <=> 2 Pyruvate (R00226, EC 2.2.1.6). Catalysed by acetolactate synthase I/II/III large subunit: ilvB (MINS_19800), ilvX (MINS_43010); acetolactate synthase I/III small subunit: ilvH (MINS_19810).
Pyruvate => Acetyl-CoA. 2 Reduced ferredoxin + Acetyl-CoA + CO2 + 2 H+ <=> 2 Oxidized ferredoxin + Pyruvate + CoA (R01196, EC 1.2.7.11). Catalysed by 2-oxoglutarate/2-oxoacid ferredoxin oxidoreductase subunit alpha: MINS_33750; 2-oxoglutarate/2-oxoacid ferredoxin oxidoreductase subunit beta: MINS_33740.
Butanal => Butanoyl-CoA. Butanal + CoA + NAD+ <=> Butanoyl-CoA + NADH + H+ (R01172, EC 1.2.1.10). Catalysed by acetaldehyde dehydrogenase: mhpF (MINS_00190), MINS_43260.
Crotonoyl-CoA <=> (S)-3-Hydroxybutanoyl-CoA. (S)-3-Hydroxybutanoyl-CoA <=> Crotonoyl-CoA + H2O (R03026, EC 4.2.1.17). Catalysed by enoyl-CoA hydratase: echA17 (MINS_19340), MINS_24510, MINS_34410, MINS_38870; 3-hydroxyacyl-CoA dehydrogenase / enoyl-CoA hydratase / 3-hydroxybutyryl-CoA epimerase: MINS_40870.
(S)-3-Hydroxybutanoyl-CoA <=> Acetoacetyl-CoA. (S)-3-Hydroxybutanoyl-CoA + NAD+ <=> Acetoacetyl-CoA + NADH + H+ (R01975, EC 1.1.1.35). Catalysed by 3-hydroxyacyl-CoA dehydrogenase: MINS_39920; 3-hydroxyacyl-CoA dehydrogenase / enoyl-CoA hydratase / 3-hydroxybutyryl-CoA epimerase: MINS_40870.
(S)-3-Hydroxybutanoyl-CoA <=> Acetoacetyl-CoA. (S)-3-Hydroxybutanoyl-CoA + NADP+ <=> Acetoacetyl-CoA + NADPH + H+ (R01976, EC 1.1.1.157). Catalysed by 3-hydroxybutyryl-CoA dehydrogenase: fadB2 (MINS_10910), MINS_39920.
(S)-3-Hydroxybutanoyl-CoA <=> (R)-3-Hydroxybutanoyl-CoA (R03276, EC 5.1.2.3). Catalysed by 3-hydroxyacyl-CoA dehydrogenase / enoyl-CoA hydratase / 3-hydroxybutyryl-CoA epimerase: MINS_40870.
(R)-3-Hydroxybutanoyl-CoA <=> Poly-beta-hydroxybutyrate. n (R)-3-Hydroxybutanoyl-CoA <=> Poly-beta-hydroxybutyrate + n CoA (R04254, EC 2.3.1.304). Catalysed by poly[(R)-3-hydroxyalkanoate] polymerase subunit PhaC: phaC1 (MINS_41560).

Modules complete in this genome
GABA (gamma-Aminobutyrate) shunt (M00027)
